AGORA2 Cutibacterium acnes ERR2221340: Lipopolysaccharide biosynthesis
Organism: Cutibacterium acnes ERR2221340
11 reactions and 1 gene.

1. Glucosyltransferase IV, reversible, EC 2.4.1.-
   phosphate + Sucrose <-> D-Fructose + D-Glucose 1-phosphate  (cytosol)
   Genes: ERR2221340.contigs.RAST.CDS.2233

2. 3-Deoxy-D-manno-octulosonate synthase, EC 4.1.2.23
   D-Arabinose + Pyruvate -> 3-Deoxy-D-manno-2-octulosonate  (cytosol)

3. 3-deoxy-manno-octulosonate cytidylyltransferase, EC 2.7.7.38
   CTP + 3-Deoxy-D-manno-2-octulosonate -> CMP-3-deoxy-D-manno-octulosonate + Diphosphate  (cytosol)

4. 3-deoxy-D-manno-octulosonic acid transferase, EC 2.4.99.13
   CMP-3-deoxy-D-manno-octulosonate + KDO-lipid IV(A) <-> CMP + H+ + KDO(2)-lipid IV(A)  (cytosol)

5. Endotoxin Synthesis (lauroyl transferase), EC 2.3.1.-
   Dodecanoyl-ACP (n-C12:0ACP) + KDO(2)-lipid IV(A) -> acyl carrier protein + KDO(2)-lipid IV(A) with laurate  (cytosol)

6. 3-deoxy-D-manno-octulosonic acid transferase, EC 2.4.99.12
   CMP-3-deoxy-D-manno-octulosonate + 2,3,23-Tetrakis(beta-hydroxymyristoyl)-D-glucosaminyl-1,6-beta-D-glucosamine 1,4-bisphosphate -> CMP + H+ + KDO-lipid IV(A)  (cytosol)

7. UDP-3-O-acetylglucosamine deacetylase, EC 3.5.1.108
   H2O + UDP-3-O-(3-hydroxytetradecanoyl)-N-acetylglucosamine -> Acetate + UDP-3-O-(3-hydroxytetradecanoyl)-D-glucosamine  (cytosol)

8. UDP-3-O-(3-hydroxymyristoyl)glucosamine acyltransferase, EC 2.3.1.191
   (R)-3-Hydroxytetradecanoyl-[acyl-carrier protein] + UDP-3-O-(3-hydroxytetradecanoyl)-D-glucosamine -> acyl carrier protein + H+ + UDP-2,3-bis(3-hydroxytetradecanoyl)glucosamine  (cytosol)

9. Lipid A disaccaride synthase, EC 2.4.1.182
   2,3-Bis(3-hydroxytetradecanoyl)-beta-D-glucosaminyl 1-phosphate + UDP-2,3-bis(3-hydroxytetradecanoyl)glucosamine -> H+ + Lipid A Disaccharide + UDP  (cytosol)

10. Tetraacyldisaccharide 4kinase, EC 2.7.1.130
   ATP + Lipid A Disaccharide -> ADP + H+ + 2,3,23-Tetrakis(beta-hydroxymyristoyl)-D-glucosaminyl-1,6-beta-D-glucosamine 1,4-bisphosphate  (cytosol)

11. UDP-sugar hydrolase, EC 3.6.1.45
   H2O + UDP-2,3-bis(3-hydroxytetradecanoyl)glucosamine -> 2 H+ + 2,3-Bis(3-hydroxytetradecanoyl)-beta-D-glucosaminyl 1-phosphate + UMP  (cytosol)